Organism: Paenarthrobacter nitroguajacolicus. Proteins placed by automatic annotation (unreviewed entries).

Sub-pathway: 5-aminolevulinate from L-glutamyl-tRNA(Glu)
Step 1 of 2: glutamyl-tRNA reductase (EC 1.2.1.70). Genes: hemA (FQP90_03995, A0A558H8C4)
  (S)-4-amino-5-oxopentanoate + tRNA(Glu) + NADP(+) = L-glutamyl-tRNA(Glu) + NADPH + H(+) [RHEA:12344]
Step 2 of 2: glutamate-1-semialdehyde 2,1-aminomutase (EC 5.4.3.8). Genes: hemL (FQP90_03950, A0A558H8D5)
  (S)-4-amino-5-oxopentanoate = 5-aminolevulinate [RHEA:14265]

Sub-pathway: coproporphyrinogen-III from 5-aminolevulinate
Step 1 of 4: porphobilinogen synthase (EC 4.2.1.24). Genes: hemB (FQP90_03960, A0A558H8C1)
  2 5-aminolevulinate = porphobilinogen + 2 H2O + H(+) [RHEA:24064]
Step 3 of 4: uroporphyrinogen-III synthase (EC 4.2.1.75). Genes: FQP90_03965 (A0A558H8E0)
  hydroxymethylbilane = uroporphyrinogen III + H2O [RHEA:18965]
Step 4 of 4: uroporphyrinogen decarboxylase (EC 4.1.1.37). Genes: hemE (FQP90_03990, A0A558H8B8)
  uroporphyrinogen III + 4 H(+) = coproporphyrinogen III + 4 CO2 [RHEA:19865]

Pathway: protoporphyrin-IX biosynthesis (porphyrin-containing compound metabolism) in Paenarthrobacter nitroguajacolicus.
